Organism: Brassica rapa
Source: MapMan bin assignment (PLAZA 5.0)

Genes assigned to this bin (1):
- BraA07t28684Z

MapMan bin: Nucleotide metabolism > purines > catabolism > urate oxidase (UOX)
Identifier: 6.1.5.5
Parent bin: Nucleotide metabolism > purines > catabolism
